RNA processing > RNA modification > adenosine deamination > TAD2-TAD3 tRNA adenosine deaminase complex > component TAD3
Sorghum bicolor, MapMan bin assignment (PLAZA 5.0)

Identifier: 16.5.1.2.2
Parent bin: RNA processing > RNA modification > adenosine deamination > TAD2-TAD3 tRNA adenosine deaminase complex

Genes assigned to this bin (1):
- LOC8065991 (probable inactive tRNA-specific adenosine deaminase-like protein 3)
